Phosphatidylethanolamine biosynthesis in Bordetella genomosp. 12

Class: Phospholipid metabolism. Proteins placed by automatic annotation (unreviewed entries).

Sub-pathway: phosphatidylethanolamine from CDP-diacylglycerol
Step 2 of 2: phosphatidylserine decarboxylase (EC 4.1.1.65). Genes: psd (CAL22_10805, A0A261VLH0)
  a 1,2-diacyl-sn-glycero-3-phospho-L-serine + H(+) = a 1,2-diacyl-sn-glycero-3-phosphoethanolamine + CO2 [RHEA:20828]
